Dimethylallyl diphosphate biosynthesis in Hartmannibacter diazotrophicus

Class: Isoprenoid biosynthesis. Proteins placed by automatic annotation (unreviewed entries).

Sub-pathway: dimethylallyl diphosphate from (2E)-4-hydroxy-3-methylbutenyl diphosphate
Step 1 of 1: 4-hydroxy-3-methylbut-2-enyl diphosphate reductase (EC 1.17.7.4). Genes: ispH (HDIA_1256, A0A2C9D388)
  dimethylallyl diphosphate + 2 oxidized [2Fe-2S]-[ferredoxin] + H2O = (2E)-4-hydroxy-3-methylbut-2-enyl diphosphate + 2 reduced [2Fe-2S]-[ferredoxin] + 2 H(+) [RHEA:24825]
  isopentenyl diphosphate + 2 oxidized [2Fe-2S]-[ferredoxin] + H2O = (2E)-4-hydroxy-3-methylbut-2-enyl diphosphate + 2 reduced [2Fe-2S]-[ferredoxin] + 2 H(+) [RHEA:24488]
